Fatty acid oxidation in Cloacibacillus evryensis DSM 19522
Subsystem of AGORA2 Cloacibacillus evryensis DSM 19522, a genome-scale metabolic model of Cloacibacillus evryensis DSM 19522, version 2.01. It holds 8 reactions and 7 genes.

- Acetyl-CoA + Butanoyl-CoA ⇌ 3-Oxohexanoyl-CoA + CoA in the cytosol. acetyl-CoA C-acyltransferase (butanoyl-CoA) (r) (EC 2.3.1.16), encoded by (g.216301.CDS.1364 or g.216301.CDS.146 or g.216301.CDS.2215) or (g.216301.CDS.1364 or g.216301.CDS.2215 or g.216301.CDS.146). MetaNetX MNXR343.
- Acetyl-CoA + Hexanoyl-CoA (n-C6:0CoA) ⇌ 3-Oxooctanoyl-CoA + CoA in the cytosol. acetyl-CoA C-acyltransferase (hexanoyl-CoA) (r) (EC 2.3.1.16), encoded by g.216301.CDS.146 or g.216301.CDS.2215 or g.216301.CDS.1364. MetaNetX MNXR344.
- Acetyl-CoA + Octanoyl-CoA (n-C8:0CoA) ⇌ 3-Oxodecanoyl-CoA + CoA in the cytosol. acetyl-CoA C-acyltransferase (octanoyl-CoA) (r) (EC 2.3.1.16), encoded by g.216301.CDS.1364 or g.216301.CDS.146 or g.216301.CDS.2215. MetaNetX MNXR345.
- Acetyl-CoA + Decanoyl-CoA (n-C10:0CoA) ⇌ 3-Oxododecanoyl-CoA + CoA in the cytosol. acetyl-CoA C-acyltransferase (decanoyl-CoA) (r) (EC 2.3.1.16), encoded by g.216301.CDS.146 or g.216301.CDS.2215 or g.216301.CDS.1364. MetaNetX MNXR346.
- Acetyl-CoA + Dodecanoyl-CoA (n-C12:0CoA) ⇌ 3-Oxotetradecanoyl-CoA + CoA in the cytosol. acetyl-CoA C-acyltransferase (dodecanoyl-CoA) (r) (EC 2.3.1.16), encoded by g.216301.CDS.1364 or g.216301.CDS.2215 or g.216301.CDS.146. MetaNetX MNXR347.
- Acetyl-CoA + Tetradecanoyl-CoA (n-C14:0CoA) ⇌ 3-oxopalmitoyl-CoA(4-) + CoA in the cytosol. acetyl-CoA C-acyltransferase (tetradecanoyl-CoA) (r) (EC 2.3.1.16), encoded by g.216301.CDS.2215 or g.216301.CDS.146 or g.216301.CDS.1364. MetaNetX MNXR348.
- acyl carrier protein + Acetyl-CoA ⇌ Acetyl-ACP + CoA in the cytosol. Acetyl Coenzyme A Acp Transacylase (EC 2.3.1.38), encoded by g.216301.CDS.1299 and (g.216301.CDS.1927 or g.216301.CDS.2155). MetaNetX MNXR35617.
- acyl carrier protein + Malonyl-CoA ⇌ CoA + Malonyl-[acyl-carrier protein] in the cytosol. Malonyl Coenzyme A-Acp Transacylase (EC 2.3.1.85), encoded by g.216301.CDS.1771. MetaNetX MNXR35619.